# Virion - Adenovirus - Grus americana (Whooping crane)
KEGG pathway game03267
Organism: Grus americana (Whooping crane) (Eukaryotes > Animals > Birds > other Neoaves)
The steps and any description are KEGG's general ones. This genome's genes are matched to them by orthology.
Only part of this genome's gene assignments is listed here.
Class: Genetic Information Processing > Information processing in viruses

[Genes]
CD86 (129201964): CD86 antigen [K05413]
CXADR (129196860): coxsackievirus and adenovirus receptor [K06788]
